Biosynthesis of enediyne antibiotics - Streptomyces actuosus
KEGG pathway sact01059
Organism: Streptomyces actuosus (Prokaryotes > Bacteria > Actinomycetota > Streptomyces)
Projected from a reference pathway through KEGG orthologs, so not all of it need apply to this organism.
Only part of this genome's gene assignments is listed here.
Class: Metabolism > Metabolism of terpenoids and polyketides

Enediyne natural products are potent antitumor antibiotics produced by a variety of Actinomycetes. Enediyne has a unique structure consisting of three building blocks: aromatic, sugar and enediyne core. The enediyne core contains two acetylenic groups conjugated to a double bond in a 9- or 10-membered ring, and it is synthesized by an iterative type I polyketide synthase and other tailoring proteins. The 10-membered enediyne such as calicheamicin also contains an allylic trisulfide group, which acts as a trigger for diradical formation. This diagram shows the biosynthesis of C-1027, maduropeptin, neocarzinostatin, kedarcidin and calicheamicin. Some aromatic moieties are synthesized via iterative type I polyketide synthases, and others are derived from chorismate and aromatic amino acids such as tyrosine and azatyrosine. Finally, the aromatic and sugar building blocks are attached to the enediyne core by acyltransferases, condensation enzymes and glucosyltransferases.

Reactions:
* 2-Hydroxy-5-methyl-1-naphthoate => 2,7-Dihydroxy-5-methyl-1-naphthoate. 2-Hydroxy-5-methyl-1-naphthoate + 2 Reduced ferredoxin + 2 H+ + Oxygen <=> 2,7-Dihydroxy-5-methyl-1-naphthoate + 2 Oxidized ferredoxin + H2O (R10796, EC 1.14.15.31). Catalysed by 2-hydroxy-5-methyl-1-naphthoate 7-hydroxylase: DMT42_02400.
